Propanoate metabolism in [Mollicutes] bacterium Phil14 (metagenomic species pangenome msp_1666)
Subsystem of Gut microbiome atlas model msp_1666, a genome-scale metabolic model of [Mollicutes] bacterium Phil14 (metagenomic species pangenome msp_1666). It holds 4 reactions.
The model file names no subsystems; reactions are grouped by the subsystem or pathway that their identifiers have in BiGG, VMH, KEGG or MetaCyc, so a group may be only a fragment of its pathway.

reaction | equation | compartment | EC | gene rule | PMID
rxn00990: Acetoacetyl-CoA:acetate CoA-transferase | Acetate + Acetoacetyl-CoA <-> Acetyl-CoA + Acetoacetate | cytosol | 2.8.3.8 | - | -
rxn04794: Acetyl-CoA:formate C-acetyltransferase | CoA + 2-Oxobutyrate -> Formate + Propionyl-CoA | cytosol | 2.3.1.54 | - | -
rxn00670: acetyl-CoA:phosphate acetyltransferase | Phosphate + H+ + Propionyl-CoA <-> CoA + Propionyl phosphate | cytosol | 2.3.1.8 | - | -
rxn00985: ATP:acetate phosphotransferase | ADP + Propionyl phosphate -> ATP + H+ + Propionate | cytosol | 2.7.2.1, 2.7.2.15 | - | -